Organism: Rattus norvegicus (translated from human by orthology)
Evidence: text mining, prediction, high-throughput screens or automatic expansion of pathway diagrams; not curated as such by hand

Text-mined or predicted regulation:
- Transcription factors without a cited paper, each regulates transcription of [this gene product]: A0A8I5ZMQ8, E2f4, Ets1, Fos, Foxp1, Tfap2c [PAZAR, DoRothEA confidence D]; Egr1 [ENCODE-proximal, PAZAR, DoRothEA confidence D]; Elk1 [ReMap, DoRothEA confidence D]

Target: Champ1
Identifier: A6IWF8